FMN biosynthesis in Kingella potus

Class: Cofactor biosynthesis. Proteins placed by automatic annotation (unreviewed entries).

Sub-pathway: FMN from riboflavin (ATP route)
Step 1 of 1: riboflavin kinase (EC 2.7.1.26); FAD synthase (EC 2.7.7.2). Genes: ribF (NCTC13336_01795, A0A377R1V1)
  riboflavin + ATP = FMN + ADP + H(+) [RHEA:14357]
  FMN + ATP + H(+) = FAD + diphosphate [RHEA:17237]
